# Pyruvate metabolism - Acromyrmex echinatior (Panamanian leafcutter ant)
KEGG pathway aec00620
Organism: Acromyrmex echinatior (Panamanian leafcutter ant) (Eukaryotes > Animals > Insects > Hymenoptera)
Genes are placed on KEGG's reference pathway by orthology. The organism may not use every step.
Class: Metabolism > Carbohydrate metabolism

Pyruvate oxidation, pyruvate => acetyl-CoA (module M00307, complete in this genome):
1) Pyruvate + Thiamin diphosphate => 2-(alpha-Hydroxyethyl)thiamine diphosphate. Pyruvate + Thiamin diphosphate <=> 2-(alpha-Hydroxyethyl)thiamine diphosphate + CO2 (R00014, EC 1.2.4.1). Catalysed by pyruvate dehydrogenase E1 component subunit alpha: 105144383, 105150586; pyruvate dehydrogenase E1 component subunit beta: Pdhb (105146904), 105152572.
2) 2-(alpha-Hydroxyethyl)thiamine diphosphate + Enzyme N6-(lipoyl)lysine <=> [Dihydrolipoyllysine-residue acetyltransferase] S-acetyldihydrolipoyllysine + Thiamin diphosphate (R03270, EC 1.2.4.1). Catalysed by pyruvate dehydrogenase E1 component subunit alpha: 105144383, 105150586; pyruvate dehydrogenase E1 component subunit beta: Pdhb, 105152572.
3) [Dihydrolipoyllysine-residue acetyltransferase] S-acetyldihydrolipoyllysine <=> Acetyl-CoA + Enzyme N6-(dihydrolipoyl)lysine. Acetyl-CoA + Enzyme N6-(dihydrolipoyl)lysine <=> CoA + [Dihydrolipoyllysine-residue acetyltransferase] S-acetyldihydrolipoyllysine (R02569, EC 2.3.1.12). Catalysed by pyruvate dehydrogenase E2 component (dihydrolipoyllysine-residue acetyltransferase): 105146642, muc (105148134).
* Alternative to steps 1-3: Pyruvate => Acetyl-CoA. Pyruvate + CoA + NAD+ <=> Acetyl-CoA + CO2 + NADH + H+ (R00209, EC 1.2.1.104). Catalysed by pyruvate dehydrogenase E1 component subunit alpha: 105144383, 105150586; pyruvate dehydrogenase E1 component subunit beta: Pdhb, 105152572; dihydrolipoyl dehydrogenase: 105146605; pyruvate dehydrogenase E2 component (dihydrolipoyllysine-residue acetyltransferase): 105146642, muc.
4) Enzyme N6-(dihydrolipoyl)lysine <=> Enzyme N6-(lipoyl)lysine. Enzyme N6-(dihydrolipoyl)lysine + NAD+ <=> Enzyme N6-(lipoyl)lysine + NADH + H+ (R07618, EC 1.8.1.4). Catalysed by dihydrolipoyl dehydrogenase: 105146605.

Further reactions:
* (S)-Malate <=> Pyruvate + CO2. (S)-Malate + NADP+ <=> Pyruvate + CO2 + NADPH + H+ (R00216, EC 1.1.1.40). Catalysed by malate dehydrogenase (oxaloacetate-decarboxylating)(NADP+): 105147132, Men (105151066).
* Oxaloacetate <=> (S)-Malate. (S)-Malate + NAD+ <=> Oxaloacetate + NADH + H+ (R00342, EC 1.1.1.37). Catalysed by malate dehydrogenase: Mdh1 (105146275); malate dehydrogenase: Mdh2 (105147593), 105152818.
* Phosphoenolpyruvate => Pyruvate. ATP + Pyruvate <=> ADP + Phosphoenolpyruvate (R00200, EC 2.7.1.40). Catalysed by pyruvate kinase: 105150442, 105151681.
* Acetyl phosphate => Acetate. Acetyl phosphate + H2O <=> Acetate + Orthophosphate (R00317, EC 3.6.1.7). Catalysed by acylphosphatase: 105145319, 105152945.
* Acetate <=> Acetyl adenylate. ATP + Acetate <=> Diphosphate + Acetyl adenylate (R00316, EC 6.2.1.1). Catalysed by acetyl-CoA synthetase: AcCoAS (105153789).
* Acetyl adenylate <=> Acetyl-CoA. Acetyl adenylate + CoA <=> AMP + Acetyl-CoA (R00236, EC 6.2.1.1). Catalysed by acetyl-CoA synthetase: AcCoAS.
* Acetyl-CoA => Acetoacetyl-CoA. 2 Acetyl-CoA <=> CoA + Acetoacetyl-CoA (R00238, EC 2.3.1.9). Catalysed by acetyl-CoA C-acetyltransferase: Acat2 (105146432), Acat1 (105148031).
* Pyruvate => Oxaloacetate. ATP + Pyruvate + HCO3- <=> ADP + Orthophosphate + Oxaloacetate (R00344, EC 6.4.1.1). Catalysed by pyruvate carboxylase: PCB (105148929).
* Acetyl-CoA => Malonyl-CoA. ATP + Acetyl-CoA + HCO3- <=> ADP + Orthophosphate + Malonyl-CoA (R00742, EC 6.4.1.2). Catalysed by acetyl-CoA carboxylase / biotin carboxylase 1: ACC (105149727).
* Phosphoenolpyruvate => Pyruvate. Nucleoside triphosphate + Pyruvate <=> NDP + Phosphoenolpyruvate (R02320, EC 2.7.1.40). Catalysed by pyruvate kinase: 105150442, 105151681.
* Oxaloacetate <=> Phosphoenolpyruvate. GTP + Oxaloacetate <=> GDP + Phosphoenolpyruvate + CO2 (R00431, EC 4.1.1.32). Catalysed by phosphoenolpyruvate carboxykinase (GTP): 105149957.
* Oxaloacetate <=> Phosphoenolpyruvate. ITP + Oxaloacetate <=> IDP + Phosphoenolpyruvate + CO2 (R00726, EC 4.1.1.32). Catalysed by phosphoenolpyruvate carboxykinase (GTP): 105149957.
* (S)-Malate <=> Fumarate. (S)-Malate <=> Fumarate + H2O (R01082, EC 4.2.1.2). Catalysed by fumarate hydratase, class II: 105153257.
* (S)-Lactate <=> Pyruvate. (S)-Lactate + NAD+ <=> Pyruvate + NADH + H+ (R00703, EC 1.1.1.27). Catalysed by L-lactate dehydrogenase: 105152911, 105152919, 105152920.
* Ethanol <=> Acetaldehyde. Ethanol + NADP+ <=> Acetaldehyde + NADPH + H+ (R00746, EC 1.1.1.2). Catalysed by alcohol dehydrogenase (NADP+): 105146772, 105146770.
* Acetaldehyde <=> Acetate. Acetaldehyde + NAD+ + H2O <=> Acetate + NADH + H+ (R00710, EC 1.2.1.3). Catalysed by aldehyde dehydrogenase (NAD+): 105147180, Aldh (105148298); aldehyde dehydrogenase family 7 member A1: Aldh7A1 (105151044).
* Ethanol <=> Acetaldehyde. Ethanol + NAD+ <=> Acetaldehyde + NADH + H+ (R00754, EC 1.1.1.1). Catalysed by S-(hydroxymethyl)glutathione dehydrogenase / alcohol dehydrogenase: Fdh (105151776).
* (R)-S-Lactoylglutathione => (R)-Lactate. (R)-S-Lactoylglutathione + H2O <=> Glutathione + (R)-Lactate (R01736, EC 3.1.2.6). Catalysed by hydroxyacylglutathione hydrolase: 105151700.
* (R)-Lactaldehyde <=> Methylglyoxal. (R)-Lactaldehyde + NAD+ <=> Methylglyoxal + NADH + H+ (R02527, EC 1.1.1.79). Catalysed by glyoxylate/hydroxypyruvate reductase: 105152166, 105147722.
* (R)-S-Lactoylglutathione <=> Methylglyoxal. (R)-S-Lactoylglutathione <=> Glutathione + Methylglyoxal (R02530, EC 4.4.1.5). Catalysed by lactoylglutathione lyase: 105145263.

Compounds on the reference map, across all species:
Pyruvate; Acetyl-CoA; Acetate; Oxaloacetate; Succinate; Formate; Thiamin diphosphate; Phosphoenolpyruvate; Malonyl-CoA; Acetaldehyde; Fumarate; (S)-Malate; (S)-Lactate; Acetyl phosphate; (R)-Lactate; Acetoacetyl-CoA; (S)-Lactaldehyde; Ethanol; Methylglyoxal; (R)-Lactaldehyde; (R)-2-Hydroxybutane-1,2,4-tricarboxylate; (R)-2-Ethylmalate; alpha-Isopropylmalate; Acetylenedicarboxylate; (R)-S-Lactoylglutathione; 2-Hydroxyethylenedicarboxylate; 2-(alpha-Hydroxyethyl)thiamine diphosphate; Acetyl adenylate; 2-Propylmalate; Enzyme N6-(lipoyl)lysine; Enzyme N6-(dihydrolipoyl)lysine; [Dihydrolipoyllysine-residue acetyltransferase] S-acetyldihydrolipoyllysine

Modules complete in this genome:
* Pyruvate oxidation, pyruvate => acetyl-CoA (M00307)

Related pathways:
* Glycolysis / Gluconeogenesis; Citrate cycle (TCA cycle); Fatty acid biosynthesis; Alanine, aspartate and glutamate metabolism; Glycine, serine and threonine metabolism; Valine, leucine and isoleucine biosynthesis; Glyoxylate and dicarboxylate metabolism; Propanoate metabolism; Butanoate metabolism; Nicotinate and nicotinamide metabolism
